phaeogem Ectocarpus subulatus: L-citrulline biosynthesis
Organism: Ectocarpus subulatus
8 reactions and 16 genes.

1. L-Arginine amidinohydrolase (ARGINASE-RXN)
   H2O + L-arginine ⇌ urea + L-ornithine  (cytosol)
   Genes: (EsuBft133_32) or (EsuBft112_25)

2. Carbamoyl-phosphate:L-ornithine carbamoyltransferase (ORNCARBAMTRANSFER-RXN)
   L-ornithine + carbamoyl phosphate ⇌ H+ + L-citrulline + phosphate  (cytosol)
   Genes: EsuBft2563_3 and EsuBft1173_2

3. Ornithine--oxo-glutarate aminotransferase (ORNITHINE-GLU-AMINOTRANSFERASE-RXN)
   L-ornithine + 2-oxoglutarate ⇌ L-glutamate + L-glutamate-5-semialdehyde  (cytosol)
   Genes: EsuBft610_5

4. ATP:L-glutamate 5-phosphotransferase (GLUTKIN-RXN)
   L-glutamate + ATP → γ-L-glutamyl 5-phosphate + ADP  (cytosol)
   Genes: (EsuBft1017_6) or (EsuBft1740_4) or (EsuBft1017_7) or (EsuBft53_11)

5. L-Glutamate-5-semialdehyde:NADP+ 5-oxidoreductase (phosphorylationg) (GLUTSEMIALDEHYDROG-RXN)
   γ-L-glutamyl 5-phosphate + NADPH + H+ → L-glutamate-5-semialdehyde + phosphate + NADP+  (cytosol)
   Genes: (EsuBft1017_6) or (EsuBft1017_7)

6. L-glutamate 5-semialdehyde dehydratase (spontaneous) (SPONTPRO-RXN)
   H+ + H2O + (S)-1-pyrroline-5-carboxylate ⇌ L-glutamate-5-semialdehyde  (cytosol)

7. L-Glutamine amidohydrolase (GLUTAMIN-RXN)
   L-glutamine + H2O → L-glutamate + ammonia + H+  (cytosol)
   Genes: (EsuBft501_3) or (EsuBft128_14) or (EsuBft128_15) or (EsuBft128_16) or (EsuBft128_13)

8. RXN-14903
   an electron-transfer quinone + L-proline → an electron-transfer quinol + H+ + (S)-1-pyrroline-5-carboxylate  (cytosol)
   Genes: (EsuBft1784_3) or (EsuBft1784_2)